EMBL GEMs Chryseobacterium hispalense DSM 25574: Transport, Outer Membrane
Organism: Chryseobacterium hispalense DSM 25574
21 reactions and 7 genes.
The model file names no subsystems; reactions are grouped by the subsystem or pathway that their identifiers have in BiGG, VMH, KEGG or MetaCyc, so a group may be only a fragment of its pathway.

reaction | equation | compartment | EC | gene rule | PMID
14GLUCANtexi: 1,4-alpha-D-glucan transport via diffusion (extracellular to periplasm) irreversible | 1,4-alpha-D-glucan [extracellular space] -> 1,4-alpha-D-glucan [periplasm] | several | 2.4.1.161 | - | -
2OBUTtex: 2-oxobutanoate transport via diffusion (extracellular to periplasm) | 2-Oxobutanoate [extracellular space] <-> 2-Oxobutanoate [periplasm] | several | - | WP_029294293.1 or WP_029296728.1 | -
4HBZtex: 4-Hydroxybenzoate transport (extracellular) | 4-Hydroxybenzoate [extracellular space] <-> 4-Hydroxybenzoate [periplasm] | several | - | WP_029294293.1 or WP_029296728.1 | -
ASO4tex: Arsenate transporter (extracellular to periplasm) | Arsenate [extracellular space] <-> Arsenate [periplasm] | several | - | WP_029294293.1 or WP_029296728.1 | -
BZtex: Benzoate transport via diffusion (extracellular to periplasm) | Benzoate [extracellular space] <-> Benzoate [periplasm] | several | - | WP_029294293.1 or WP_029296728.1 | -
DADNtex: Deoxyadenosine transport via diffusion (extracellular to periplasm) | Deoxyadenosine [extracellular space] <-> Deoxyadenosine [periplasm] | several | - | - | -
DCYTtex: Deoxycytidine transport via diffusion (extracellular to periplasm) | Deoxycytidine [extracellular space] <-> Deoxycytidine [periplasm] | several | - | - | -
DURItex: Deoxyuridine transport via diffusion (extracellular to periplasm) | Deoxyuridine [extracellular space] <-> Deoxyuridine [periplasm] | several | - | - | -
FEENTERtonex: Fe-enterobactin transport via ton system (extracellular) | Fe-enterobactin [extracellular space] + H+ [periplasm] -> H+ [cytosol] + Fe-enterobactin [periplasm] | several | - | - | -
GUAtex: Guanine transport via diffusion (extracellular to periplasm) | Guanine [extracellular space] <-> Guanine [periplasm] | several | - | WP_029294293.1 or WP_029296728.1 | -
HPAtex: 4-hydroxyphenylacetate transport via diffusion (extracellular to periplasm) | 4-Hydroxyphenylacetate [extracellular space] <-> 4-Hydroxyphenylacetate [periplasm] | several | - | WP_029295826.1 | -
IBTtex: Isobutyrate transport via diffusion (extracellular to periplasm) | Isobutyrate [extracellular space] <-> Isobutyrate [periplasm] | several | - | WP_029294293.1 or WP_029296728.1 | -
K2L4Atex: KDO(2)-lipid IV A transport via vector (periplasm to extracellular) | KDO(2)-lipid IV(A) [periplasm] -> KDO(2)-lipid IV(A) [extracellular space] | several | - | - | -
OXFOtex: Oxalate:Formate antiporter (extracellular to periplasm) | Oxalate [extracellular space] <-> Oxalate [periplasm] | several | - | WP_029294293.1 or WP_029296728.1 | -
PHEMEtiex: Protoheme transport irreversible out via diffusion (periplasm to extracellular) | Protoheme [periplasm] -> Protoheme [extracellular space] | several | - | - | -
SALCHS4FEtonex: Salmochelin S4 Fe III transport via ton system extracellular | H+ [periplasm] + Salmochelin-S4-Fe-III [extracellular space] -> H+ [cytosol] + Salmochelin-S4-Fe-III [periplasm] | several | - | - | -
TOLtex: Toluene  outer membrane porin transport | Toluene [extracellular space] <-> Toluene [periplasm] | several | - | WP_029294293.1 or WP_029296728.1 | -
NOVBCNtex: Novobiocin transport via diffusion (extracellular to periplasm) | Novobiocin [extracellular space] <-> Novobiocin [periplasm] | several | - | none (spontaneous) | -
NOVBCNtpp: Novobiocin transport via TolC system | H+ [periplasm] + Novobiocin [periplasm] -> H+ [cytosol] + Novobiocin [extracellular space] | several | - | (WP_029293544.1 and WP_029294047.1 and WP_029295890.1) or (WP_029293544.1 and WP_029295890.1 and WP_029295891.1) | -
RFAMPtex: Rifampin transport via diffusion (extracellular to periplasm) | Rifampin [extracellular space] <-> Rifampin [periplasm] | several | - | none (spontaneous) | -
RFAMPtpp: Rifampin transport via TolC system | H+ [periplasm] + Rifampin [periplasm] -> H+ [cytosol] + Rifampin [extracellular space] | several | - | (WP_029293544.1 and WP_029294047.1 and WP_029295890.1) or (WP_029293544.1 and WP_029295890.1 and WP_029295891.1) | -

Genes: WP_029294293.1, WP_029296728.1, WP_029295826.1, WP_029293544.1, WP_029294047.1, WP_029295890.1, WP_029295891.1